Amino acid metabolism > degradation > gamma-aminobutyrate (GABA) > succinate formation > NAD-dependent succinic semialdehyde dehydrogenase
Miscanthus sinensis, MapMan bin assignment (PLAZA 5.0)

Identifier: 4.2.2.2.1
Parent bin: Amino acid metabolism > degradation > gamma-aminobutyrate (GABA) > succinate formation

Genes assigned to this bin (2):
- Misin07G056700
- Misin08G059200
